Butanoate metabolism - Entomospira culicis
KEGG pathway ecul00650
Organism: Entomospira culicis (Prokaryotes > Bacteria > Spirochaetota > Entomospira)
The steps and any description are KEGG's general ones. This genome's genes are matched to them by orthology.
Only part of this genome's gene assignments is listed here.
Class: Metabolism > Carbohydrate metabolism

[Reactions]
- Acetyl-CoA <=> Acetoacetyl-CoA. 2 Acetyl-CoA <=> CoA + Acetoacetyl-CoA (R00238, EC 2.3.1.9). Catalysed by acetyl-CoA C-acetyltransferase: PVA46_04165.
- Pyruvate => Acetyl-CoA. 2 Reduced ferredoxin + Acetyl-CoA + CO2 + 2 H+ <=> 2 Oxidized ferredoxin + Pyruvate + CoA (R01196, EC 1.2.7.1). Catalysed by pyruvate-ferredoxin/flavodoxin oxidoreductase: nifJ (PVA46_06980).
- Crotonoyl-CoA => Butanoyl-CoA. Butanoyl-CoA + NAD+ <=> Crotonoyl-CoA + NADH + H+ (R01171, EC 1.3.1.44). Catalysed by enoyl-[acyl-carrier protein] reductase / trans-2-enoyl-CoA reductase (NAD+): PVA46_06140.
